Fatty acid oxidation in Citrobacter amalonaticus FDAARGOS 166
Subsystem of AGORA2 Citrobacter amalonaticus FDAARGOS 166, a genome-scale metabolic model of Citrobacter amalonaticus FDAARGOS 166, version 2.01. It holds 10 reactions and 10 genes.

1. acetyl-CoA C-acyltransferase (butanoyl-CoA) (r) (ACACT2r), EC 2.3.1.16
   Acetyl-CoA + Butanoyl-CoA <-> 3-Oxohexanoyl-CoA + Coenzyme A  (cytosol)
   Genes: (Citrobacter_amalonaticus_FDAARGOS_166__.RAST.CDS.145 or Citrobacter_amalonaticus_FDAARGOS_166__.RAST.CDS.275 or Citrobacter_amalonaticus_FDAARGOS_166__.RAST.CDS.1613) or (Citrobacter_amalonaticus_FDAARGOS_166__.RAST.CDS.812 or Citrobacter_amalonaticus_FDAARGOS_166__.RAST.CDS.1613 or Citrobacter_amalonaticus_FDAARGOS_166__.RAST.CDS.4206 or Citrobacter_amalonaticus_FDAARGOS_166__.RAST.CDS.275 or Citrobacter_amalonaticus_FDAARGOS_166__.RAST.CDS.145)

2. acetyl-CoA C-acyltransferase (hexanoyl-CoA) (r) (ACACT3r), EC 2.3.1.16
   Acetyl-CoA + Hexanoyl-CoA (n-C6:0CoA) <-> 3-Oxooctanoyl-CoA + Coenzyme A  (cytosol)
   Genes: Citrobacter_amalonaticus_FDAARGOS_166__.RAST.CDS.275 or Citrobacter_amalonaticus_FDAARGOS_166__.RAST.CDS.1613 or Citrobacter_amalonaticus_FDAARGOS_166__.RAST.CDS.145

3. acetyl-CoA C-acyltransferase (octanoyl-CoA) (r) (ACACT4r), EC 2.3.1.16
   Acetyl-CoA + Octanoyl-CoA (n-C8:0CoA) <-> 3-Oxodecanoyl-CoA + Coenzyme A  (cytosol)
   Genes: Citrobacter_amalonaticus_FDAARGOS_166__.RAST.CDS.145 or Citrobacter_amalonaticus_FDAARGOS_166__.RAST.CDS.1613 or Citrobacter_amalonaticus_FDAARGOS_166__.RAST.CDS.275

4. acetyl-CoA C-acyltransferase (decanoyl-CoA) (r) (ACACT5r), EC 2.3.1.16
   Acetyl-CoA + Decanoyl-CoA (n-C10:0CoA) <-> 3-Oxododecanoyl-CoA + Coenzyme A  (cytosol)
   Genes: Citrobacter_amalonaticus_FDAARGOS_166__.RAST.CDS.1613 or Citrobacter_amalonaticus_FDAARGOS_166__.RAST.CDS.275 or Citrobacter_amalonaticus_FDAARGOS_166__.RAST.CDS.145

5. acetyl-CoA C-acyltransferase (dodecanoyl-CoA) (r) (ACACT6r), EC 2.3.1.16
   Acetyl-CoA + Dodecanoyl-CoA (n-C12:0CoA) <-> 3-Oxotetradecanoyl-CoA + Coenzyme A  (cytosol)
   Genes: Citrobacter_amalonaticus_FDAARGOS_166__.RAST.CDS.1613 or Citrobacter_amalonaticus_FDAARGOS_166__.RAST.CDS.275 or Citrobacter_amalonaticus_FDAARGOS_166__.RAST.CDS.145

6. acetyl-CoA C-acyltransferase (tetradecanoyl-CoA) (r) (ACACT7r), EC 2.3.1.16
   Acetyl-CoA + Tetradecanoyl-CoA (n-C14:0CoA) <-> 3-oxopalmitoyl-CoA(4-) + Coenzyme A  (cytosol)
   Genes: Citrobacter_amalonaticus_FDAARGOS_166__.RAST.CDS.275 or Citrobacter_amalonaticus_FDAARGOS_166__.RAST.CDS.1613 or Citrobacter_amalonaticus_FDAARGOS_166__.RAST.CDS.145

7. Acetyl Coenzyme A Acp Transacylase (ACOATA), EC 2.3.1.38
   acyl carrier protein + Acetyl-CoA <-> Acetyl-ACP + Coenzyme A  (cytosol)
   Genes: (Citrobacter_amalonaticus_FDAARGOS_166__.RAST.CDS.1274 or Citrobacter_amalonaticus_FDAARGOS_166__.RAST.CDS.3643) and Citrobacter_amalonaticus_FDAARGOS_166__.RAST.CDS.3639

8. Butyrobetainyl-CoA conversion to crotonobetainyl-CoA (BBTCOAOX)
   gamma-butyrobetainyl-CoA + Nicotinamide adenine dinucleotide <-> crotonobetainyl-CoA + proton + Nicotinamide adenine dinucleotide - reduced  (cytosol)

9. crotonobetainyl-CoA: carnitine CoA transferase (CRNCBCT), EC 2.8.3.21
   L-Carnitine + crotonobetainyl-CoA <-> L-Carnitinyl-CoA + crotonobetaine  (cytosol)
   Genes: Citrobacter_amalonaticus_FDAARGOS_166__.RAST.CDS.2665

10. Malonyl Coenzyme A-Acp Transacylase (MCOATA), EC 2.3.1.85
   acyl carrier protein + Malonyl-CoA <-> Coenzyme A + Malonyl-[acyl-carrier protein]  (cytosol)
   Genes: Citrobacter_amalonaticus_FDAARGOS_166__.RAST.CDS.3640